Threonine biosynthesis in Pannonibacter phragmitetus 31801

Genome GCF_001484065.1 (Alphaproteobacteria); 2 of 3 orthologous groups present.

- SrkA, Homoserine kinase (COG2334; EC 2.7.1.39): APZ00_RS00945 (WP_058897808.1, 321 aa), APZ00_RS22820 (WP_058900313.1, 354 aa), APZ00_RS24820 (WP_058901007.1, 801 aa)
  L-homoserine + ATP = O-phospho-L-homoserine + ADP + H(+)
- ThrC, Threonine synthase (COG0498; EC 4.2.3.1): APZ00_RS00985 (WP_058897816.1, 468 aa)
  O-phospho-L-homoserine + H2O = L-threonine + phosphate
Not found in this genome: ThrB (COG0083)
